Regulon: Sobic.003G329500 targets
Species: Sorghum bicolor
Database: PlantRegMap
Method: promoter scan with the factor's binding motif, no further support

Genes with the motif in their promoter (181):
Sobic.001G005200, Sobic.001G009600, Sobic.001G010300, Sobic.001G037800, Sobic.001G065800, Sobic.001G067200, Sobic.001G157500, Sobic.001G169600, Sobic.001G182900, Sobic.001G200200, Sobic.001G202400, Sobic.001G206600, Sobic.001G208600, Sobic.001G222600, Sobic.001G249000, Sobic.001G269501, Sobic.001G285800, Sobic.001G318900, Sobic.001G341500, Sobic.001G362200, Sobic.001G368900, Sobic.001G377050, Sobic.001G395700, Sobic.001G411900, Sobic.001G412700,
Sobic.001G419600, Sobic.001G436300, Sobic.001G466000, Sobic.001G495550, Sobic.001G513100, Sobic.001G517000, Sobic.001G526800, Sobic.001G541800, Sobic.002G006900, Sobic.002G027901, Sobic.002G042800, Sobic.002G051100, Sobic.002G058900, Sobic.002G076200, Sobic.002G078500, Sobic.002G082350, Sobic.002G083000, Sobic.002G096900, Sobic.002G100766, Sobic.002G119600, Sobic.002G155200, Sobic.002G170200, Sobic.002G177800, Sobic.002G184800, Sobic.002G185300,
Sobic.002G187032, Sobic.002G204600, Sobic.002G208850, Sobic.002G265800, Sobic.002G278300, Sobic.002G347900, Sobic.002G352700, Sobic.002G353900, Sobic.002G388900, Sobic.002G402000, Sobic.002G407700, Sobic.002G426650, Sobic.002G431100, Sobic.003G015900, Sobic.003G026200, Sobic.003G031600, Sobic.003G031900, Sobic.003G083200, Sobic.003G104800, Sobic.003G119000, Sobic.003G152900, Sobic.003G161300, Sobic.003G184100, Sobic.003G187800, Sobic.003G232200,
Sobic.003G244250, Sobic.003G256400, Sobic.003G310000, Sobic.003G382400, Sobic.003G389200, Sobic.004G010800, Sobic.004G017500, Sobic.004G023000, Sobic.004G033800, Sobic.004G098400, Sobic.004G106700, Sobic.004G120866, Sobic.004G130800, Sobic.004G146400, Sobic.004G158200, Sobic.004G209000, Sobic.004G239500, Sobic.004G252850, Sobic.004G253601, Sobic.004G265400, Sobic.004G316800, Sobic.004G317401, Sobic.004G323400, Sobic.004G327800, Sobic.004G340900,
Sobic.004G345200, Sobic.005G015900, Sobic.005G035600, Sobic.005G057500, Sobic.005G142900, Sobic.005G149400, Sobic.005G181500, Sobic.005G183400, Sobic.005G225700, Sobic.006G027601, Sobic.006G050600, Sobic.006G109850, Sobic.006G125200, Sobic.006G129200, Sobic.006G189000, Sobic.006G214400, Sobic.006G227750, Sobic.007G006600, Sobic.007G031600, Sobic.007G071200, Sobic.007G107200, Sobic.007G142500, Sobic.007G156700, Sobic.007G157600, Sobic.007G176000,
Sobic.007G188300, Sobic.007G190700, Sobic.007G197800, Sobic.007G201700, Sobic.007G209900, Sobic.007G221300, Sobic.008G004000, Sobic.008G011300, Sobic.008G012900, Sobic.008G039300, Sobic.008G039750, Sobic.008G041000, Sobic.008G096900, Sobic.008G110800, Sobic.008G118300, Sobic.008G120000, Sobic.008G136150, Sobic.008G154100, Sobic.008G163300, Sobic.008G168400, Sobic.008G174000, Sobic.008G191000, Sobic.009G011200, Sobic.009G060300, Sobic.009G069000,
Sobic.009G099150, Sobic.009G112400, Sobic.009G123700, Sobic.009G154200, Sobic.009G154500, Sobic.009G179700, Sobic.009G185400, Sobic.009G210900, Sobic.009G215200, Sobic.009G218100, Sobic.009G220933, Sobic.009G225000, Sobic.009G255800, Sobic.010G003200, Sobic.010G012200, Sobic.010G019900, Sobic.010G049400, Sobic.010G065001, Sobic.010G073366, Sobic.010G086400, Sobic.010G108401, Sobic.010G141966, Sobic.010G150100, Sobic.010G196800, Sobic.010G230700,
Sobic.010G239033, Sobic.010G266500, Sobic.010G269300, Sobic.010G273500, Sobic.010G274100, Sobic.K010100
